Phytohormone action > strigolactone > biosynthesis > carotenoid cleavage dioxygenase (CCD7)
Helianthus annuus, MapMan bin assignment (PLAZA 5.0)

Identifier: 11.9.1.2
Parent bin: Phytohormone action > strigolactone > biosynthesis

Genes assigned to this bin (1):
- HanXRQChr13g0422761
